1-deoxy-D-xylulose 5-phosphate biosynthesis in Scandinavium goeteborgense

Class: Metabolic intermediate biosynthesis. Proteins placed by automatic annotation (unreviewed entries).

Sub-pathway: 1-deoxy-D-xylulose 5-phosphate from D-glyceraldehyde 3-phosphate and pyruvate
Step 1 of 1: 1-deoxy-D-xylulose-5-phosphate synthase (EC 2.2.1.7). Genes: dxs (EC847_112112, A0A4R6EE89)
  D-glyceraldehyde 3-phosphate + pyruvate + H(+) = 1-deoxy-D-xylulose 5-phosphate + CO2 [RHEA:12605]
